Caprolactam degradation - Bradyrhizobium symbiodeficiens
KEGG pathway bsym00930
Organism: Bradyrhizobium symbiodeficiens (Prokaryotes > Bacteria > Alphaproteobacteria > Bradyrhizobium)
The steps and any description are KEGG's general ones. This genome's genes are matched to them by orthology.
Class: Metabolism > Xenobiotics biodegradation and metabolism

Reactions:
  epsilon-Caprolactone => 6-Hydroxyhexanoic acid. epsilon-Caprolactone + H2O <=> 6-Hydroxyhexanoic acid (R03751, EC 3.1.1.17). Catalysed by gluconolactonase: CIT39_07710, CIT39_24350, CIT39_22640, CIT39_23080, CIT39_07745.
  5-Carboxy-2-pentenoyl-CoA => (3S)-3-Hydroxyadipyl-CoA. 5-Carboxy-2-pentenoyl-CoA + H2O <=> (3S)-3-Hydroxyadipyl-CoA (R06942, EC 4.2.1.17). Catalysed by enoyl-CoA hydratase: CIT39_08790; 3-hydroxyacyl-CoA dehydrogenase / enoyl-CoA hydratase / 3-hydroxybutyryl-CoA epimerase: CIT39_05400, CIT39_00655.
  (3S)-3-Hydroxyadipyl-CoA => 3-Oxoadipyl-CoA. (3S)-3-Hydroxyadipyl-CoA + NAD+ <=> 3-Oxoadipyl-CoA + NADH + H+ (R06941, EC 1.1.1.35). Catalysed by 3-hydroxyacyl-CoA dehydrogenase / enoyl-CoA hydratase / 3-hydroxybutyryl-CoA epimerase: CIT39_05400, CIT39_00655.
  Cyclohexyl isocyanide => N-Cyclohexylformamide. N-Cyclohexylformamide <=> Cyclohexyl isocyanide + H2O (R05771, EC 4.2.1.103). Catalysed by cyclohexyl-isocyanide hydratase: CIT39_17535, CIT39_13170.
